Organism: Coccomyxa subellipsoidea C-169
Source: CsubellipsoideaCyc 1.0 (computationally predicted pathway/genome database)

Reaction steps:
1. GDP-α-D-mannose => GDP-β-L-galactose (EC 5.1.3.18)
   enzyme: GDP-D-mannose 3'',5''-epimerase, encoded by 52441; evidence: computational
2. GDP-α-D-mannose => GDP-β-L-gulose (EC 5.1.3)
   enzyme: GDP-D-mannose-5''-epimerase, encoded by 52441; evidence: computational

Genes (1): 52441

This is the pathway GDP-L-galactose biosynthesis

Identifier: PWY-5115
Pathway class: GDP-sugar Biosynthesis
Linked pathways: GDP-α-D-mannose -> GDP-mannose biosynthesis; GDP-β-L-galactose -> L-ascorbate biosynthesis I (L-galactose pathway)
Evidence: curator inference

Summary:
Supporting evidence for this pathway in Coccomyxa subellipsoidea C-169: This pathway is on the list of Ubiquitous Plant Pathways, which includes pathways that are thought to be present in all or most land plants. 

Summary from MetaCyc:

General Background

 GDP-L-galactose is a nucleotide-sugar that is used as biosynthetic precursor of L-galactosyl residues in polysaccharides and oligosaccharides in plants [PMID 15134748, 14991405]. The L-galactosyl residues of cell wall polysaccharides, as well as those of glycoproteins only represent relatively minor components of those compounds, which helps explain the relative scarcity of information available concerning their biosynthesis. Importantly, GDP-L-galactose is also used in L-ascorbate biosynthesis I (L-galactose pathway) in plants. 

Enzymatic steps: The key enzyme for the conversion of GDP-D-mannose to GDP-L-galactose is the bifunctional GDP-D-mannose 3",5"-epimerase (GME) which catalyzes the reversible, dual epimerization of GDP-D-mannose into both GDP-L-galactose and GDP-L-gulose [PMID 12954627, 16413588].
